Path2Models BMID000000140327: Glycine, serine and threonine metabolism
Organism: Acyrthosiphon pisum
23 reactions and 22 genes.
The model assigns no subsystems; reactions are grouped by the KEGG pathway of their KEGG reaction, so a group may be only a fragment of its pathway. Arrows are two-way because the pipeline did not curate directions.

- H2O + L-cystathionine dizwitterion <-> homocysteine zwitterion + L-serine in the intracellular. L-serine hydro-lyase (adding homocysteine; L-cystathionine-forming) (EC 4.2.1.22), encoded by LOC100166111. KEGG R01290.
- homocysteine zwitterion + betaine <-> N,N-dimethylglycine zwitterion + L-methionine zwitterion in the intracellular. Trimethylaminoacetate:L-homosysteine S-methyltransferase (EC 2.1.1.5), encoded by LOC100159972 or LOC100168557. KEGG R02821.
- H2O + O-phospho-L-serine <-> L-serine + phosphate in the intracellular. O-phospho-L-serine phosphohydrolase (EC 3.1.3.2, 3.1.3.26, 3.1.3.3, 3.1.3.8), encoded by aay. KEGG R00582.
- (6R)-5,10-methylenetetrahydrofolate + H2O + glycine <-> L-serine + (6S)-5,6,7,8-tetrahydrofolate in the intracellular. 5,10-Methylenetetrahydrofolate:glycine hydroxymethyltransferase (EC 2.1.2.1), encoded by Shmt or LOC100161583. KEGG R00945.
- H2O + L-cysteine zwitterion <-> H(+) + L-serine + hydrogen sulfide in the intracellular. L-serine hydro-lyase (adding hydrogen sulfide, L-cysteine-forming) (EC 4.2.1.22, 4.4.1.1), encoded by LOC100166111. KEGG R00891.
- NH4(+) + dihydrolipoylprotein + (6R)-5,10-methylenetetrahydrofolate <-> (6S)-5,6,7,8-tetrahydrofolate + S(8)-aminomethyldihydrolipoylprotein in the intracellular. S-aminomethyldihydrolipoylprotein:(6S)-tetrahydrofolate aminomethyltransferase (ammonia-forming) (EC 2.1.2.10), encoded by LOC100161583 or Shmt. KEGG R04125.
- CO(2) + S(8)-aminomethyldihydrolipoylprotein <-> glycine + lipoylprotein in the intracellular. glycine:lipoylprotein oxidoreductase (decarboxylating and acceptor-aminomethylating) (EC 1.4.4.2), encoded by LOC100164013. KEGG R03425.
- glycine + acetaldehyde <-> L-allothreonine zwitterion in the intracellular. L-Allothreonine acetaldehyde-lyase (EC 4.1.2.48, 4.1.2.49, 4.1.2.5), encoded by LOC100159142 or LOC100161178. KEGG R06171.
- glycine + acetaldehyde <-> L-threonine zwitterion in the intracellular. L-threonine acetaldehyde-lyase (glycine-forming) (EC 4.1.2.48, 4.1.2.5), encoded by LOC100159142 or LOC100161178. KEGG R00751.
- H(+) + glycine + succinyl-CoA(5-) <-> CoA + CO(2) + 5-aminolevulinate in the intracellular. succinyl-CoA:glycine C-succinyltransferase (decarboxylating) (EC 2.3.1.37), encoded by Alas. KEGG R00830.
- 2-oxoglutarate + glycine <-> glyoxylate + L-glutamate in the intracellular. Glycine:2-oxoglutarate aminotransferase (EC 2.6.1.4, 2.6.1.44), encoded by LOC100163196. KEGG R00372.
- 2-oxoglutarate + O-phospho-L-serine <-> 3-phospho-hydroxypyruvate + L-glutamate in the intracellular. 3-Phosphoserine:2-oxoglutarate aminotransferase (EC 2.6.1.52), encoded by LOC100163589. KEGG R04173.
- H(+) + NADH(2-) + 3-phospho-hydroxypyruvate <-> 3-phospho-D-glycerate + NAD(+) in the intracellular. 3-Phospho-D-glycerate:NAD+ 2-oxidoreductase (EC 1.1.1.95), encoded by Phgdp. KEGG R01513.
- 3-phospho-D-glycerate <-> 2-phospho-D-glycerate in the intracellular. 2-Phospho-D-glycerate 2,3-phosphomutase (EC 5.4.2.1, 5.4.2.4), encoded by Pglym78 or LOC100162303 or LOC100165955. KEGG R01518.
- H(+) + 3-phospho-D-glycerate + ADP <-> D-glycerate + ATP in the intracellular. ATP:(R)-glycerate 3-phosphotransferase (EC 2.7.1.31), encoded by LOC100167150. KEGG R01514.
- H(+) + NADH(2-) + 3-hydroxypyruvate <-> D-glycerate + NAD(+) in the intracellular. D-Glycerate:NAD+ 2-oxidoreductase (EC 1.1.1.26, 1.1.1.29, 1.1.1.79, 1.1.1.81), encoded by LOC100160394 or LOC100167268. KEGG R01388.
- H(+) + 3-hydroxypyruvate + NADPH <-> D-glycerate + NADP(+) in the intracellular. D-Glycerate:NADP+ 2-oxidoreductase (EC 1.1.1.79, 1.1.1.81, 1.1.1.92), encoded by LOC100160394 or LOC100167268. KEGG R01392.
- H2O + betaine aldehyde + NADP(+) <-> 2 H(+) + betaine + NADPH in the intracellular. p-Cumic alcohol:NADP+ oxidoreductase (EC 1.2.1.8), encoded by Aldh7A1. KEGG R02566.
- H2O + betaine aldehyde + NAD(+) <-> 2 H(+) + NADH(2-) + betaine in the intracellular. p-cumic alcohol:NAD+ oxidoreductase (EC 1.2.1.3, 1.2.1.8), encoded by Aldh7A1. KEGG R02565.
- H(+) + NADH(2-) + lipoylprotein <-> dihydrolipoylprotein + NAD(+) in the intracellular. dihydrolipoylprotein:NAD+ oxidoreductase (EC 1.8.1.4), encoded by LOC100162429. KEGG R03815.
- H2O + 2 ferricytochrome c + glycine <-> 2 H(+) + NH4(+) + 2 ferrocytochrome c + glyoxylate in the intracellular. Glycine:ferricytochrome-c oxidoreductase (deaminating) (EC 1.4.2.1), encoded by LOC100163196. KEGG R00364.
- H2O + glycine + dioxygen <-> NH4(+) + hydrogen peroxide + glyoxylate in the intracellular. glycine:oxygen oxidoreductase (deaminating) (EC 1.4.3.19, 1.4.3.3), encoded by LOC100163196. KEGG R00366.
- H2O + L-cystathionine dizwitterion <-> NH4(+) + 2-oxobutanoate + L-cysteine zwitterion in the intracellular. L-cystathionine cysteine-lyase (deaminating; 2-oxobutanoate-forming) (EC 4.4.1.1), encoded by Cth. KEGG R01001.

Genes: Pglym78, LOC100162303, LOC100165955, Aldh7A1, LOC100167150, Phgdp, LOC100166111, Cth, LOC100159142, LOC100161178, LOC100163589, aay, Shmt, LOC100161583, LOC100164013, Alas, LOC100160394, LOC100167268, LOC100162429, LOC100163196, LOC100159972, LOC100168557